sulindac pharmacodynamics pathway
Rattus rattus, Rat Genome Database Pathway Ontology annotations

The pathway of sulindac-target interaction and of the biochemical or physiological responses to drug. Sulindac is thought to interfere with prostaglandin synthesis.

Identifier: PW:0001801
Parent terms: is a sulindac drug pathway
Evidence codes: ISO sequence orthology

Genes annotated directly: ISO from SMPDB (18):
- Alox12b (arachidonate 12-lipoxygenase, 12R type)
- Prxl2b (peroxiredoxin like 2B)
- Alox12 (arachidonate 12-lipoxygenase, 12S type)
- Ptgs1 (prostaglandin-endoperoxide synthase 1)
- Tbxas1 (thromboxane A synthase 1)
- Gpx1 (glutathione peroxidase 1)
- Ggt1 (gamma-glutamyltransferase 1)
- LOC116896241 (cytochrome P450 2U1)
- Alox15b (arachidonate 15-lipoxygenase type B)
- Lta4h (leukotriene A4 hydrolase)
- Ephx2 (epoxide hydrolase 2)
- Ptgis (prostaglandin I2 synthase)
- Ptgds (prostaglandin D2 synthase)
- Ptges (prostaglandin E synthase)
- Ptgs2 (prostaglandin-endoperoxide synthase 2)
- Alox5 (arachidonate 5-lipoxygenase)
- Ltc4s (leukotriene C4 synthase)
- LOC116890905 (cytochrome P450 2E1)
